Organism: Trifolium pratense
Source: MapMan bin assignment (PLAZA 5.0)

2-keto acid transporter (4):
TPR.G26797, TPR.G11051, TPR.G35008, TPR.G26829

Small transporter (1):
TPR.G10638

MapMan bin: Solute transport > carrier-mediated transport > BART superfamily > BASS family
Identifier: 24.2.5.1
Parent bin: Solute transport > carrier-mediated transport > BART superfamily
Child terms with annotated genes: Solute transport > carrier-mediated transport > BART superfamily > BASS family > 2-keto acid transporter (BAT) (4); Solute transport > carrier-mediated transport > BART superfamily > BASS family > small solute transporter (BASS) (1)
